AGORA2 Spiroplasma culicicola AES 1: Vitamin B2 metabolism
Organism: Spiroplasma culicicola AES 1
3 reactions and 2 genes.

- ATP + GTP → AMP + Guanosine 3-diphosphate 5-triphosphate + H+ in the cytosol. GTP diphosphokinase (EC 2.7.6.5), encoded by SCULI_RS02465.
- ATP + Riboflavin → ADP + FMN + H+ in the cytosol. Riboflavin Kinase (EC 2.7.1.26), encoded by SCULI_RS02145 and SCULI_RS02145.
- ATP + FMN + H+ → FAD + Diphosphate in the cytosol. FMN Adenylyltransferase (EC 2.7.7.2), encoded by SCULI_RS02145 and SCULI_RS02145.

Genes: SCULI_RS02145, SCULI_RS02465